# Apocheima cinerarium nucleopolyhedrovirus

Carbohydrate-active enzymes of this genome, by CAZy family (locus or protein name [GenBank protein]).
Taxonomy ID: 307461
Lineage: Viruses; Viruses incertae sedis; Naldaviricetes; Lefavirales; Baculoviridae; Alphabaculovirus; unclassified Alphabaculovirus
GlycosylTransferases (GT) in 1 proteins; Polysaccharide Lyases (PL) in 1 proteins; Auxiliary Activitys (AA) in 1 proteins; Carbohydrate-Binding Modules (CBM) in 2 proteins

GT1 (1): ecdysteroid UDP-glucosyltransferase (Egt;Orf5) [ADB84367.1]
PL23 (1): C188_gp010 [YP_006607780.1]
AA10 (1): Gp37 (Orf37) [ADB84399.1]
CBM14 (2): ChtB1 (Orf112) [ADB84473.1]; Vp91 (Orf54) [ADB84415.1]